Carbon fixation pathways in prokaryotes - Methanococcoides methylutens
KEGG pathway mmet00720
Organism: Methanococcoides methylutens (Prokaryotes > Archaea > Methanobacteriota > Methanococcoides)
Genes are placed on KEGG's reference pathway by orthology. The organism may not use every step.
Class: Metabolism > Energy metabolism

Carbon fixation is an important pathway for autotrophs living in various environments. Plants and cyanobacteria fix CO2 as organic compounds using solar energy mainly by the reductive pentose phosphate cycle (also called Calvin cycle, Calvin-Benson cycle, or Calvin-Benson-Bassham cycle). There are, at least, five additional carbon fixation pathways known to exist in autotrophic bacteria and archaea, which differ in reducing compounds, energy source, and oxygen sensitivity of enzymes. (i) The reductive citric acid cycle (Arnon-Buchanan cycle) is found in microaerophiles and anaerobes, such as green sulfur bacteria. In one complete turn of this cycle, four molecules of CO2 are fixed by the enzymes that are sensitive to oxygen, resulting in the production of one molecule of oxaloacetate, which is itself an intermediate of the cycle. (ii) The reductive acetyl-CoA pathway (Wood-Ljungdahl pathway) is found in strictly anaerobic bacteria and archaea (Proteobacteria, Planctomycetes, Spirochaetes, and Euryarchaeota), some of which are methane-forming. A bifunctional enzyme, carbon monoxide dehydrogenase/acetyl-CoA synthase, catalyzes the reactions from CO2 to CO and from CO2 to a methyl group, and then to generate acetyl-CoA. (iii) The 3-hydroxypropionate bicycle is found in some green non-sulphur bacteria of the family Chloroflexaceae. In one complete turn of this bicycle, three molecules of bicarbonate are converted into one molecule of pyruvate. In addition, this bicycle provides the secondary benefit of useful intermediates for biosynthesis: acetyl-CoA, glyoxylate, and succinyl-CoA. (iv) The hydroxypropionate-hydroxybutyrate cycle is found in aerobic Crenarchaeota, Acidianus, Metallosphaera, and Sulfolobales. Some of the intermediates and the carboxylation reactions are the same as in the 3-hydroxypropionate bicycle. One complete turn of this cycle generates two molecules of acetyl-CoA, one of which is reutilized in the the cycle and the other is removed for cell material biosynthesis. (v) The dicarboxylate-hydroxybutyrate cycle was named after its intermediates: succinate (a kind of dicarboxylate) and hydroxybutyrate. This cycle has been found only in Ignicoccus hospitals, a strictly anaerobic hyperthermophilic archaea. Recent genome study suggests that this cycle may exist in Desulfurococcales (to which Ignicoccus belongs) and Thermoproteales (a taxon close to the origin of archaea). The first half of the cycle, from acetyl-CoA to succinate-CoA, corresponds to the reductive citric acid cycle and the latter half of the cycle, from succinate-CoA to two molecules of acetyl-CoA, corresponds to the hydroxypropionate-hydroxybutyrate cycle.

Reductive citrate cycle (Arnon-Buchanan cycle) (module M00173, partly present):
1. Acetyl-CoA => Pyruvate. 2 Reduced ferredoxin + Acetyl-CoA + CO2 + 2 H+ <=> 2 Oxidized ferredoxin + Pyruvate + CoA (R01196, EC 1.2.7.1, 1.2.7.11). Catalysed by pyruvate ferredoxin oxidoreductase alpha subunit: MCMEM_0347, MCMEM_1237; pyruvate ferredoxin oxidoreductase beta subunit: MCMEM_0348, MCMEM_1236; pyruvate ferredoxin oxidoreductase delta subunit: MCMEM_0346; pyruvate ferredoxin oxidoreductase gamma subunit: MCMEM_0345, MCMEM_1238; 2-oxoglutarate/2-oxoacid ferredoxin oxidoreductase subunit alpha: MCMEM_1284; 2-oxoglutarate/2-oxoacid ferredoxin oxidoreductase subunit beta: MCMEM_1283.
2. Pyruvate => Phosphoenolpyruvate. ATP + Pyruvate + H2O <=> AMP + Phosphoenolpyruvate + Orthophosphate (R00199, EC 2.7.9.2). Catalysed by pyruvate, water dikinase: MCMEM_0931, MCMEM_1367. Alternatively: ATP + Pyruvate + Orthophosphate <=> AMP + Phosphoenolpyruvate + Diphosphate (R00206, EC 2.7.9.1). Catalysed by pyruvate, orthophosphate dikinase: MCMEM_1468.
3. Phosphoenolpyruvate => Oxaloacetate. Orthophosphate + Oxaloacetate <=> H2O + Phosphoenolpyruvate + CO2 (R00345, EC 4.1.1.31). Catalysed by phosphoenolpyruvate carboxylase: MCMEM_2130.
- Alternative to steps 2-3: Pyruvate => Oxaloacetate. ATP + Pyruvate + HCO3- <=> ADP + Orthophosphate + Oxaloacetate (R00344, EC 6.4.1.1). Catalysed by pyruvate carboxylase subunit A: MCMEM_0568; pyruvate carboxylase subunit B: MCMEM_0567.
4. Oxaloacetate => (S)-Malate. (S)-Malate + NAD+ <=> Oxaloacetate + NADH + H+ (R00342, EC 1.1.1.37). Catalysed by malate dehydrogenase: MCMEM_1393.
5. (S)-Malate <=> Fumarate. (S)-Malate <=> Fumarate + H2O (R01082, EC 4.2.1.2). Catalysed by fumarate hydratase subunit alpha: MCMEM_0879; fumarate hydratase subunit beta: MCMEM_0878.
6. Fumarate <=> Succinate. Quinone + Succinate <=> Hydroquinone + Fumarate (R02164, EC 1.3.5.1). Catalysed by succinate dehydrogenase flavoprotein subunit: MCMEM_0722; succinate dehydrogenase iron-sulfur subunit: MCMEM_0721.
7. Succinate => Succinyl-CoA. Reaction R00405. No gene is listed for this step.
8. Succinyl-CoA => 2-Oxoglutarate. 2 Reduced ferredoxin + Succinyl-CoA + CO2 + 2 H+ <=> 2 Oxidized ferredoxin + 2-Oxoglutarate + CoA (R01197, EC 1.2.7.11, 1.2.7.3). Catalysed by 2-oxoglutarate/2-oxoacid ferredoxin oxidoreductase subunit alpha: MCMEM_1284; 2-oxoglutarate/2-oxoacid ferredoxin oxidoreductase subunit beta: MCMEM_1283.
9. 2-Oxoglutarate => Isocitrate. Isocitrate + NADP+ <=> 2-Oxoglutarate + CO2 + NADPH + H+ (R00267, EC 1.1.1.42). Catalysed by isocitrate dehydrogenase: MCMEM_1609.
10. Isocitrate => cis-Aconitate. Isocitrate <=> cis-Aconitate + H2O (R01900, EC 4.2.1.3). Catalysed by aconitate hydratase 2 / 2-methylisocitrate dehydratase: MCMEM_1286.
11. cis-Aconitate => Citrate. Citrate <=> cis-Aconitate + H2O (R01325, EC 4.2.1.3). Catalysed by aconitate hydratase 2 / 2-methylisocitrate dehydratase: MCMEM_1286.
12. Citrate => (3S)-Citryl-CoA. Reaction R01322. No gene is listed for this step.
13. (3S)-Citryl-CoA => Oxaloacetate + Acetyl-CoA. Reaction R00354. No gene is listed for this step.

Further reactions:
- Acetoacetyl-CoA => Acetyl-CoA. 2 Acetyl-CoA <=> CoA + Acetoacetyl-CoA (R00238, EC 2.3.1.9). Catalysed by acetyl-CoA C-acetyltransferase: MCMEM_0157.
- 10-Formyltetrahydrofolate => 5,10-Methenyltetrahydrofolate. 5,10-Methenyltetrahydrofolate + H2O <=> 10-Formyltetrahydrofolate + H+ (R01655, EC 3.5.4.9). Catalysed by methylenetetrahydrofolate dehydrogenase (NADP+) / methenyltetrahydrofolate cyclohydrolase: MCMEM_0065.
- 5,10-Methenyltetrahydrofolate => 5,10-Methylenetetrahydrofolate. 5,10-Methylenetetrahydrofolate + NADP+ <=> 5,10-Methenyltetrahydrofolate + NADPH (R01220, EC 1.5.1.5). Catalysed by methylenetetrahydrofolate dehydrogenase (NADP+) / methenyltetrahydrofolate cyclohydrolase: MCMEM_0065.
- 5,10-Methylenetetrahydrofolate => 5-Methyltetrahydrofolate. 5-Methyltetrahydrofolate + NAD+ <=> 5,10-Methylenetetrahydrofolate + NADH + H+ (R07168, EC 1.5.1.54). Catalysed by methylenetetrahydrofolate reductase (NADH): MCMEM_0080.
- CO + 5-Methyltetrahydrofolate => Acetyl-CoA + Tetrahydrofolate. Tetrahydrofolate + Acetyl-CoA <=> 5-Methyltetrahydrofolate + CoA + CO (R10243, EC 2.1.1.258, 2.3.1.169). Catalysed by acetyl-CoA decarbonylase/synthase, CODH/ACS complex subunit delta: MCMEM_0994; acetyl-CoA decarbonylase/synthase, CODH/ACS complex subunit gamma: MCMEM_0995.
- Fumarate <=> Succinate. Fumarate + Coenzyme M + Coenzyme B <=> Succinate + Coenzyme M 7-mercaptoheptanoylthreonine-phosphate heterodisulfide (R10660, EC 1.3.4.1). Catalysed by fumarate reductase (CoM/CoB) subunit B: MCMEM_0031.
- Acetate => Acetyl-CoA. ATP + Acetate + CoA <=> AMP + Diphosphate + Acetyl-CoA (R00235, EC 6.2.1.1). Catalysed by acetyl-CoA synthetase: MCMEM_1048, MCMEM_1080, MCMEM_1234, MCMEM_1345, MCMEM_1488.

Compounds on the reference map, across all species:
CO2; Pyruvate; Acetyl-CoA; 2-Oxoglutarate; Acetate; Oxaloacetate; Succinate; Glyoxylate; Formate; Phosphoenolpyruvate; Malonyl-CoA; Succinyl-CoA; Propanoyl-CoA; Tetrahydrofolate; Fumarate; 5,10-Methylenetetrahydrofolate; (S)-Malate; Citrate; 3-Oxopropanoate; Acetyl phosphate; Succinate semialdehyde; 10-Formyltetrahydrofolate; CO; HCO3-; Isocitrate; Acetoacetyl-CoA; cis-Aconitate; 5-Methyltetrahydrofolate; 5,10-Methenyltetrahydrofolate; (3S)-Citryl-CoA; (S)-Methylmalonyl-CoA; Crotonoyl-CoA; Propenoyl-CoA; 4-Hydroxybutanoic acid; (3S)-Citramalyl-CoA; 3-Hydroxypropanoate; (S)-3-Hydroxybutanoyl-CoA; (R)-Methylmalonyl-CoA; L-Malyl-CoA; 3-Hydroxypropionyl-CoA; L-erythro-3-Methylmalyl-CoA; 2-Methylfumaryl-CoA; 4-Hydroxybutyryl-CoA; 3-Methylfumaryl-CoA

Related pathways:
- Carbon fixation by Calvin cycle
